Pathway: Pentose and glucuronate interconversions - Mangrovimonas cancribranchiae
KEGG pathway mcaa00040
Organism: Mangrovimonas cancribranchiae (Prokaryotes > Bacteria > Bacteroidota > Mangrovimonas)
The steps and any description are KEGG's general ones. This genome's genes are matched to them by orthology.
Only part of this genome's gene assignments is listed here.
Class: Metabolism > Carbohydrate metabolism

[Reactions]
D-Xylose <=> D-Xylulose (R01432, EC 5.3.1.5). Catalysed by xylose isomerase: xylA (R3L15_10570).
D-Ribulose 5-phosphate <=> D-Xylulose 5-phosphate (R01529, EC 5.1.3.1). Catalysed by ribulose-phosphate 3-epimerase: rpe (R3L15_01620).
